Protein export - Metabacillus hrfriensis
KEGG pathway mhrf03060
Organism: Metabacillus hrfriensis (Prokaryotes > Bacteria > Bacilli > Metabacillus)
Derived from the reference map by orthology, which does not show that the pathway is active here.
Only part of this genome's gene assignments is listed here.
Class: Genetic Information Processing > Folding, sorting and degradation

Genes:
  ffs (QLQ22_00160): signal recognition particle 4.5S RNA [K01983]
  secA (QLQ22_23135): preprotein translocase subunit SecA [K03070; EC 7.4.2.8]
  secE (QLQ22_00670): preprotein translocase subunit SecE [K03073]
  secG (QLQ22_22745): preprotein translocase subunit SecG [K03075]
  secY (QLQ22_00845): preprotein translocase subunit SecY [K03076]
  lepB (QLQ22_02365): signal peptidase I [K03100; EC 3.4.21.89]
  lepB (QLQ22_05440): signal peptidase I [K03100; EC 3.4.21.89]
  lepB (QLQ22_09880): signal peptidase I [K03100; EC 3.4.21.89]
  lepB (QLQ22_10930): signal peptidase I [K03100; EC 3.4.21.89]
  lspA (QLQ22_10630): signal peptidase II [K03101; EC 3.4.23.36]
  ffh (QLQ22_10895): signal recognition particle subunit SRP54 [K03106; EC 3.6.5.4]
  ftsY (QLQ22_10885): fused signal recognition particle receptor [K03110]
  tatA (QLQ22_07210): twin-arginine translocase TatA/TatE family subunit [K03116]
  tatC (QLQ22_01545): sec-independent protein translocase protein TatC [K03118]
  tatC (QLQ22_07205): sec-independent protein translocase protein TatC [K03118]
  tatC (QLQ22_20920): sec-independent protein translocase protein TatC [K03118]
  yajC (QLQ22_18505): preprotein translocase subunit YajC [K03210]
  yidC (QLQ22_13740): YidC/Oxa1 family membrane protein insertase [K03217]
  spoIIIJ (QLQ22_24985): YidC/Oxa1 family membrane protein insertase [K03217]
  secDF (QLQ22_18480): SecD/SecF fusion protein [K12257]
